Organism: Rhodoplanes Z2-YC6860, genome GCF_001579845.1 (Alphaproteobacteria); 12 of 16 orthologous groups of one pathway present.

- RsmA, 16S rRNA A1518 and A1519 N6-dimethyltransferase RsmA/KsgA/DIM1 (COG0030; EC 2.1.1.182): RHPLAN_RS24225 (WP_068023154.1, 295 aa)
  adenosine(1518)/adenosine(1519) in 16S rRNA + 4 S-adenosyl-L-methionine = N(6)-dimethyladenosine(1518)/N(6)-dimethyladenosine(1519) in 16S rRNA + 4 S-adenosyl-L-homocysteine + 4 H(+)
- RsmB, 16S rRNA C967 or C1407 C5-methylase, RsmB/RsmF family (COG0144; EC 2.1.1.176): RHPLAN_RS00945 (WP_068013082.1, 450 aa), RHPLAN_RS24580 (WP_068023365.1, 434 aa)
  cytidine(967) in 16S rRNA + S-adenosyl-L-methionine = 5-methylcytidine(967) in 16S rRNA + S-adenosyl-L-homocysteine + H(+)
- RsmC, 16S rRNA G1207 or 23S rRNA G1835 methylase RsmC/RlmG (COG2813; EC 2.1.1.172;EC 2.1.1.174): RHPLAN_RS08770 (WP_068016087.1, 225 aa)
  guanosine(1207) in 16S rRNA + S-adenosyl-L-methionine = N(2)-methylguanosine(1207) in 16S rRNA + S-adenosyl-L-homocysteine + H(+); guanosine(1835) in 23S rRNA + S-adenosyl-L-methionine = N(2)-methylguanosine(1835) in 23S rRNA + S-adenosyl-L-homocysteine + H(+)
- RsmD, 16S rRNA G966 N2-methylase RsmD (COG0742; EC 2.1.1.171): RHPLAN_RS08270 (WP_068015875.1, 188 aa)
  guanosine(966) in 16S rRNA + S-adenosyl-L-methionine = N(2)-methylguanosine(966) in 16S rRNA + S-adenosyl-L-homocysteine + H(+)
- RsmE, 16S rRNA U1498 N3-methylase RsmE (COG1385; EC 2.1.1.193): RHPLAN_RS08070 (WP_068015764.1, 263 aa)
  uridine(1498) in 16S rRNA + S-adenosyl-L-methionine = N(3)-methyluridine(1498) in 16S rRNA + S-adenosyl-L-homocysteine + H(+)
- RsmG, 16S rRNA G527 N7-methylase RsmG (COG0357; EC 2.1.1.170): RHPLAN_RS01230 (WP_068013162.1, 226 aa)
  guanosine(527) in 16S rRNA + S-adenosyl-L-methionine = N(7)-methylguanosine(527) in 16S rRNA + S-adenosyl-L-homocysteine
- RmsH, 16S rRNA C1402 N4-methylase RsmH (COG0275; EC 2.1.1.199): RHPLAN_RS31495 (WP_068026920.1, 342 aa)
  cytidine(1402) in 16S rRNA + S-adenosyl-L-methionine = N(4)-methylcytidine(1402) in 16S rRNA + S-adenosyl-L-homocysteine + H(+)
- RsmI, 16S rRNA C1402 (ribose-2'-O) methylase RsmI (COG0313; EC 2.1.1.198): RHPLAN_RS01480 (WP_068013231.1, 305 aa)
  cytidine(1402) in 16S rRNA + S-adenosyl-L-methionine = 2'-O-methylcytidine(1402) in 16S rRNA + S-adenosyl-L-homocysteine + H(+)
- RimM, 16S rRNA maturation factor RimM (COG0806): RHPLAN_RS02455 (WP_068013516.1, 167 aa)
- RsuA, 16S rRNA U516 or 23S rRNA U2605 pseudouridylate synthase RsuA (COG1187; EC 5.4.99.19): RHPLAN_RS38265 (WP_237180083.1, 424 aa)
  uridine(516) in 16S rRNA = pseudouridine(516) in 16S rRNA
- YbeY, 16S rRNA maturation RNase YbeY (COG0319): RHPLAN_RS00515 (WP_068012945.1, 177 aa)
- RlmE, 16S rRNA U1369 methylase RlmE/FtsJ (COG0293): RHPLAN_RS24635 (WP_068023396.1, 231 aa)
Not found in this genome: IMP4 (COG2136), Nop10 (COG2260), Tsr3 (COG2042), GAR1 (COG3277)

Pathway or system: 16S rRNA modification.
